Valine, leucine and isoleucine degradation - Raja brachyura (blonde ray)
KEGG pathway rbra00280
Organism: Raja brachyura (blonde ray)
Projected from a reference pathway through KEGG orthologs, so not all of it need apply to this organism.
Only part of this genome's gene assignments is listed here.
Class: Metabolism > Amino acid metabolism

Reactions:
- 4-Methyl-2-oxopentanoate + Thiamin diphosphate => 3-Methyl-1-hydroxybutyl-ThPP. 4-Methyl-2-oxopentanoate + Thiamin diphosphate <=> 3-Methyl-1-hydroxybutyl-ThPP + CO2 (R07601, EC 1.2.4.4). Catalysed by 2-oxoisovalerate dehydrogenase E1 component subunit alpha: bckdha (145385130).
- 3-Methyl-1-hydroxybutyl-ThPP + Enzyme N6-(lipoyl)lysine <=> [Dihydrolipoyllysine-residue (2-methylpropanoyl)transferase] S-(3-methylbutanoyl)dihydrolipoyllysine + Thiamin diphosphate (R07602, EC 1.2.4.4). Catalysed by 2-oxoisovalerate dehydrogenase E1 component subunit alpha: bckdha.
- Enzyme N6-(dihydrolipoyl)lysine => Enzyme N6-(lipoyl)lysine. Enzyme N6-(dihydrolipoyl)lysine + NAD+ <=> Enzyme N6-(lipoyl)lysine + NADH + H+ (R07618, EC 1.8.1.4). Catalysed by dihydrolipoyl dehydrogenase: dld (145377059).
- 3-Methylbutanoyl-CoA => 3-Methylcrotonyl-CoA. 3-Methylbutanoyl-CoA + FAD <=> 3-Methylcrotonyl-CoA + FADH2 (R04095, EC 1.3.8.7). Catalysed by acyl-CoA dehydrogenase: acadm (145371741).
- Propanoyl-CoA => (S)-Methylmalonyl-CoA. ATP + Propanoyl-CoA + HCO3- <=> ADP + Orthophosphate + (S)-Methylmalonyl-CoA (R01859, EC 6.4.1.3). Catalysed by propionyl-CoA carboxylase beta subunit: pccb (145374050).
- (R)-Methylmalonyl-CoA <=> Succinyl-CoA (R00833, EC 5.4.99.2). Catalysed by methylmalonyl-CoA mutase: mmut (145367594).
- 3-Methyl-2-oxobutanoic acid + Thiamin diphosphate => 2-Methyl-1-hydroxypropyl-ThPP. 3-Methyl-2-oxobutanoic acid + Thiamin diphosphate <=> 2-Methyl-1-hydroxypropyl-ThPP + CO2 (R07599, EC 1.2.4.4). Catalysed by 2-oxoisovalerate dehydrogenase E1 component subunit alpha: bckdha.
- 2-Methyl-1-hydroxypropyl-ThPP + Enzyme N6-(lipoyl)lysine <=> [Dihydrolipoyllysine-residue (2-methylpropanoyl)transferase] S-(2-methylpropanoyl)dihydrolipoyllysine + Thiamin diphosphate (R07600, EC 1.2.4.4). Catalysed by 2-oxoisovalerate dehydrogenase E1 component subunit alpha: bckdha.
- (S)-3-Methyl-2-oxopentanoic acid + Thiamin diphosphate => 2-Methyl-1-hydroxybutyl-ThPP. (S)-3-Methyl-2-oxopentanoic acid + Thiamin diphosphate <=> 2-Methyl-1-hydroxybutyl-ThPP + CO2 (R07603, EC 1.2.4.4). Catalysed by 2-oxoisovalerate dehydrogenase E1 component subunit alpha: bckdha.
- Enzyme N6-(lipoyl)lysine + 2-Methyl-1-hydroxybutyl-ThPP => [Dihydrolipoyllysine-residue (2-methylpropanoyl)transferase] S-(2-methylbutanoyl)dihydrolipoyllysine + Thiamin diphosphate. 2-Methyl-1-hydroxybutyl-ThPP + Enzyme N6-(lipoyl)lysine <=> [Dihydrolipoyllysine-residue (2-methylpropanoyl)transferase] S-(2-methylbutanoyl)dihydrolipoyllysine + Thiamin diphosphate (R07604, EC 1.2.4.4). Catalysed by 2-oxoisovalerate dehydrogenase E1 component subunit alpha: bckdha.
- (S)-2-Methylbutanoyl-CoA => 2-Methylbut-2-enoyl-CoA. (S)-2-Methylbutanoyl-CoA + Acceptor <=> 2-Methylbut-2-enoyl-CoA + Reduced acceptor (R03172, EC 1.3.8.7). Catalysed by acyl-CoA dehydrogenase: acadm.
- 2-Methylacetoacetyl-CoA => Propanoyl-CoA + Acetyl-CoA. Propanoyl-CoA + Acetyl-CoA <=> CoA + 2-Methylacetoacetyl-CoA (R00927, EC 2.3.1.16). Catalysed by acetyl-CoA acyltransferase 2: acaa2 (145366267).
- Acetyl-CoA <=> Acetoacetyl-CoA. 2 Acetyl-CoA <=> CoA + Acetoacetyl-CoA (R00238, EC 2.3.1.16). Catalysed by acetyl-CoA acyltransferase 2: acaa2.
- 2-Methylpropanoyl-CoA => 2-Methylprop-2-enoyl-CoA. 2-Methylpropanoyl-CoA + Acceptor <=> 2-Methylprop-2-enoyl-CoA + Reduced acceptor (R02661, EC 1.3.8.7). Catalysed by acyl-CoA dehydrogenase: acadm.
- (S)-3-Hydroxyisobutyrate <=> (S)-Methylmalonate semialdehyde. (S)-3-Hydroxyisobutyrate + NAD+ <=> (S)-Methylmalonate semialdehyde + NADH + H+ (R05066, EC 1.1.1.31). Catalysed by 3-hydroxyisobutyrate dehydrogenase: hibadhb (145382250).
